Organism: Homo sapiens
Evidence: text mining, prediction, high-throughput screens or automatic expansion of pathway diagrams; not curated as such by hand

Text-mined or predicted regulation:
Transcription factors without a cited paper, each regulates transcription of [this gene product]: CEBPA, CTCF, ESR1, FOS, FOXA1, GATA3, HNF4A, MITF, SOX2, STAT1, TFAP2C [PAZAR, DoRothEA confidence D]

Target: SLC19A2
Identifier: O60779
Protein name: Thiamine transporter 1